Amino sugar and nucleotide sugar metabolism - Polaribacter sejongensis
KEGG pathway pun00520
Organism: Polaribacter sejongensis (Prokaryotes > Bacteria > Bacteroidota > Polaribacter)
Genes are placed on KEGG's reference pathway by orthology. The organism may not use every step.
Class: Metabolism > Glycan biosynthesis and metabolism

UDP-Gal biosynthesis, Gal => UDP-Gal (module M00554, complete in this genome)
1. alpha-D-Galactose => alpha-D-Galactose 1-phosphate. ATP + alpha-D-Galactose <=> ADP + alpha-D-Galactose 1-phosphate (R01092, EC 2.7.1.6). Catalysed by galactokinase: galK (NQP51_09585).
2. alpha-D-Galactose 1-phosphate <=> UDP-alpha-D-galactose. UDP-glucose + alpha-D-Galactose 1-phosphate <=> D-Glucose 1-phosphate + UDP-alpha-D-galactose (R00955, EC 2.7.7.12). Catalysed by UDPglucose--hexose-1-phosphate uridylyltransferase: NQP51_09590.

UDP-MurNAc biosynthesis, Fru-6P => UDP-MurNAc (module M00995, partly present)
1. D-Fructose 6-phosphate => D-Glucosamine 6-phosphate. L-Glutamine + D-Fructose 6-phosphate <=> L-Glutamate + D-Glucosamine 6-phosphate (R00768, EC 2.6.1.16). Catalysed by glutamine---fructose-6-phosphate transaminase (isomerizing): glmS (NQP51_10720).
2. D-Glucosamine 6-phosphate <=> alpha-D-Glucosamine 1-phosphate. Reaction R02060. No gene is listed for this step.
3. alpha-D-Glucosamine 1-phosphate => N-Acetyl-alpha-D-glucosamine 1-phosphate. Reaction R05332. No gene is listed for this step.
4. N-Acetyl-alpha-D-glucosamine 1-phosphate => UDP-N-acetyl-alpha-D-glucosamine. Reaction R00416. No gene is listed for this step.
5. UDP-N-acetyl-alpha-D-glucosamine => UDP-N-acetyl-3-(1-carboxyvinyl)-D-glucosamine. Phosphoenolpyruvate + UDP-N-acetyl-alpha-D-glucosamine <=> UDP-N-acetyl-3-(1-carboxyvinyl)-D-glucosamine + Orthophosphate (R00660, EC 2.5.1.7). Catalysed by UDP-N-acetylglucosamine 1-carboxyvinyltransferase: murA (NQP51_02985).
6. UDP-N-acetyl-3-(1-carboxyvinyl)-D-glucosamine => UDP-N-acetylmuramate. UDP-N-acetylmuramate + NAD+ <=> UDP-N-acetyl-3-(1-carboxyvinyl)-D-glucosamine + NADH + H+ (R03191, EC 1.3.1.98). Catalysed by UDP-N-acetylmuramate dehydrogenase: murB (NQP51_03950). Alternatively: UDP-N-acetylmuramate + NADP+ <=> UDP-N-acetyl-3-(1-carboxyvinyl)-D-glucosamine + NADPH + H+ (R03192, EC 1.3.1.98). Catalysed by UDP-N-acetylmuramate dehydrogenase: murB.

UDP-Glc biosynthesis, Glc => UDP-Glc (module M00549, partly present)
1. alpha-D-Glucose => alpha-D-Glucose 6-phosphate. Polyphosphate + alpha-D-Glucose <=> Polyphosphate + alpha-D-Glucose 6-phosphate (R02189, EC 2.7.1.63). Catalysed by polyphosphate glucokinase: NQP51_02845.
2. alpha-D-Glucose 6-phosphate <=> D-Glucose 1-phosphate. D-Glucose 1-phosphate <=> alpha-D-Glucose 6-phosphate (R00959, EC 5.4.2.2). Catalysed by phosphoglucomutase: NQP51_05845.
3. D-Glucose 1-phosphate <=> UDP-glucose. Reaction R00289. No gene is listed for this step.

GDP-Man biosynthesis, Fru-6P => GDP-Man (module M01000, partly present)
1. D-Fructose 6-phosphate <=> D-Mannose 6-phosphate. D-Mannose 6-phosphate <=> D-Fructose 6-phosphate (R00772, EC 5.3.1.8). Catalysed by mannose-6-phosphate isomerase: NQP51_00770.
2. D-Mannose 6-phosphate <=> D-Mannose 1-phosphate (R01818, EC 5.4.2.8). Catalysed by phosphomannomutase: glmM (NQP51_06295).
3. D-Mannose 1-phosphate <=> GDP-mannose. Reaction R00885. No gene is listed for this step.

Further reactions
1,6-Anhydro-N-acetyl-beta-muramate => N-Acetylmuramic acid 6-phosphate. ATP + 1,6-Anhydro-N-acetyl-beta-muramate + H2O <=> ADP + N-Acetylmuramic acid 6-phosphate (R12755, EC 2.7.1.170). Catalysed by anhydro-N-acetylmuramic acid kinase: NQP51_08330.
UDP-glucose => UDP-glucuronate. UDP-glucose + H2O + 2 NAD+ <=> UDP-glucuronate + 2 NADH + 2 H+ (R00286, EC 1.1.1.22). Catalysed by UDPglucose 6-dehydrogenase: NQP51_08265.
UDP-glucose <=> UDP-alpha-D-galactose (R00291, EC 5.1.3.2). Catalysed by UDP-glucose 4-epimerase: galE (NQP51_15785).
D-Glucosamine 6-phosphate => D-Fructose 6-phosphate. D-Glucosamine 6-phosphate + H2O <=> D-Fructose 6-phosphate + Ammonia (R00765, EC 3.5.99.6). Catalysed by glucosamine-6-phosphate deaminase: nagB (NQP51_12270), nagB (NQP51_01205).
UDP-N-acetyl-alpha-D-glucosamine <=> UDP-N-acetyl-D-galactosamine (R00418, EC 5.1.3.7). Catalysed by UDP-N-acetylglucosamine/UDP-N-acetyl-alpha-D-glucosaminouronate 4-epimerase: NQP51_08290.
N-Acetylmuramic acid 6-phosphate <=> N-Acetyl-D-glucosamine 6-phosphate. (R)-Lactate + N-Acetyl-D-glucosamine 6-phosphate <=> N-Acetylmuramic acid 6-phosphate + H2O (R08555, EC 4.2.1.126). Catalysed by N-acetylmuramic acid 6-phosphate etherase: murQ (NQP51_10345), murQ (NQP51_17920).
alpha-D-Glucose 6-phosphate <=> beta-D-Fructose 6-phosphate (R02740, EC 5.3.1.9). Catalysed by glucose-6-phosphate isomerase: pgi (NQP51_12440).
alpha-D-Glucose 6-phosphate <=> D-Fructose 6-phosphate (R13199, EC 5.3.1.9). Catalysed by glucose-6-phosphate isomerase: pgi.
D-Glucose 1-phosphate <=> ADP-glucose. ATP + D-Glucose 1-phosphate <=> Diphosphate + ADP-glucose (R00948, EC 2.7.7.27). Catalysed by glucose-1-phosphate adenylyltransferase: NQP51_09020.
1,4-beta-D-Xylan => D-Xylose. D-Xylose + 1,4-beta-D-Xylan <=> 1,4-beta-D-Xylan + H2O (R01433, EC 3.2.1.37). Catalysed by xylan 1,4-beta-xylosidase: NQP51_14110, NQP51_00745.
Arabinan => L-Arabinose. Arabinan + H2O <=> Arabinan + L-Arabinose (R01762, EC 3.2.1.55). Catalysed by alpha-L-arabinofuranosidase: NQP51_00690.
GDP-L-fucose <=> GDP-4-dehydro-6-deoxy-D-mannose. GDP-L-fucose + NADP+ <=> GDP-4-dehydro-6-deoxy-D-mannose + NADPH + H+ (R05692, EC 1.1.1.271). Catalysed by GDP-L-fucose synthase: NQP51_08260.

Other genes on the map
neuC (NQP51_04910): UDP-N-acetylglucosamine 2-epimerase [K08068; EC 3.2.1.183]
NQP51_04925: N-acetylneuraminate synthase family protein [K01654; EC 2.5.1.56]
NQP51_08285: nucleotide sugar dehydrogenase [K02474; EC 1.1.1.136, 1.1.1.-]
NQP51_08280: Gfo/Idh/MocA family oxidoreductase [K13016; EC 1.1.1.335]
NQP51_15790: DegT/DnrJ/EryC1/StrS family aminotransferase [K13017; EC 2.6.1.98]
NQP51_10670: N-acetyltransferase [K13018; EC 2.3.1.201]
gmd (NQP51_08250): GDP-mannose 4,6-dehydratase [K01711; EC 4.2.1.47]

Modules complete in this genome
UDP-Gal biosynthesis, Gal => UDP-Gal (M00554)
